# Butanoate metabolism - Parageobacillus sp. KH3-4
KEGG pathway parg00650
Organism: Parageobacillus sp. KH3-4 (Prokaryotes > Bacteria > Bacilli > Parageobacillus)
Genes are placed on KEGG's reference pathway by orthology. The organism may not use every step.
Class: Metabolism > Carbohydrate metabolism

GABA (gamma-Aminobutyrate) shunt (module M00027, partly present)
Step 1: L-Glutamate => 4-Aminobutanoate. Reaction R00261. No gene is listed for this step.
Step 2: 4-Aminobutanoate <=> Succinate semialdehyde. 4-Aminobutanoate + 2-Oxoglutarate <=> Succinate semialdehyde + L-Glutamate (R01648, EC 2.6.1.19). Catalysed by 4-aminobutyrate aminotransferase: PspKH34_21660; 4-aminobutyrate aminotransferase / (S)-3-amino-2-methylpropionate transaminase / 5-aminovalerate transaminase: PspKH34_21680.
Step 3: Succinate semialdehyde => Succinate. Succinate semialdehyde + NAD+ + H2O <=> Succinate + NADH + H+ (R00713, EC 1.2.1.16). Catalysed by succinate-semialdehyde dehydrogenase / glutarate-semialdehyde dehydrogenase: gadD (PspKH34_17880). Alternatively: Succinate semialdehyde + NADP+ + H2O <=> Succinate + NADPH + H+ (R00714, EC 1.2.1.16, 1.2.1.79). Catalysed by succinate-semialdehyde dehydrogenase / glutarate-semialdehyde dehydrogenase: gadD.

Further reactions
- Acetyl-CoA <=> Acetoacetyl-CoA. 2 Acetyl-CoA <=> CoA + Acetoacetyl-CoA (R00238, EC 2.3.1.9). Catalysed by acetyl-CoA C-acetyltransferase: atoB (PspKH34_37090).
- (S)-3-Hydroxy-3-methylglutaryl-CoA => Acetoacetate + Acetyl-CoA. (S)-3-Hydroxy-3-methylglutaryl-CoA <=> Acetyl-CoA + Acetoacetate (R01360, EC 4.1.3.4). Catalysed by hydroxymethylglutaryl-CoA lyase: yngG (PspKH34_16490).
- Acetoacetate => Acetoacetyl-CoA. ATP + Acetoacetate + CoA <=> AMP + Diphosphate + Acetoacetyl-CoA (R01357, EC 6.2.1.16). Catalysed by acetoacetyl-CoA synthetase: PspKH34_14770.
- Propan-2-ol <=> Acetone. Propan-2-ol + NAD+ <=> Acetone + NADH + H+ (R10703, EC 1.1.1.-). Catalysed by alcohol dehydrogenase: adh (PspKH34_31510).
- Methyl acetate => Methanol. Methyl acetate + H2O <=> Acetate + Methanol (R10705, EC 3.1.1.114). Catalysed by methyl acetate hydrolase: PspKH34_31250.
- Succinate <=> Fumarate. Quinone + Succinate <=> Hydroquinone + Fumarate (R02164, EC 1.3.5.1). Catalysed by succinate dehydrogenase flavoprotein subunit: sdhA (PspKH34_08120); succinate dehydrogenase iron-sulfur subunit: sdhB (PspKH34_08130); succinate dehydrogenase cytochrome b subunit: sdhC (PspKH34_08110).
- (R)-Malate <=> Pyruvate. (R)-Malate + NAD+ <=> Pyruvate + CO2 + NADH + H+ (R00215, EC 1.1.1.83). Catalysed by tartrate dehydrogenase/decarboxylase / D-malate dehydrogenase: ycsA (PspKH34_37430).
- Pyruvate => Acetyl-CoA. Acetyl-CoA + Formate <=> CoA + Pyruvate (R00212, EC 2.3.1.54). Catalysed by formate C-acetyltransferase: pflB (PspKH34_37570).
- Pyruvate => (S)-2-Acetolactate. (S)-2-Acetolactate + CO2 <=> 2 Pyruvate (R00226, EC 2.2.1.6). Catalysed by acetolactate synthase I/II/III large subunit: ilvB (PspKH34_08230), PspKH34_13960, PspKH34_34470; acetolactate synthase I/III small subunit: ilvH (PspKH34_08240).
- (R)-Acetoin <=> (R,R)-Butane-2,3-diol. (R,R)-Butane-2,3-diol + NAD+ <=> (R)-Acetoin + NADH + H+ (R02946, EC 1.1.1.4). Catalysed by (R,R)-butanediol dehydrogenase / meso-butanediol dehydrogenase / diacetyl reductase: bdhA_2 (PspKH34_36910).
- Diacetyl => (R)-Acetoin. (R)-Acetoin + NAD+ <=> Diacetyl + NADH + H+ (R02855, EC 1.1.1.303). Catalysed by (R,R)-butanediol dehydrogenase / meso-butanediol dehydrogenase / diacetyl reductase: bdhA_2.
- Pyruvate => Acetyl-CoA. 2 Reduced ferredoxin + Acetyl-CoA + CO2 + 2 H+ <=> 2 Oxidized ferredoxin + Pyruvate + CoA (R01196, EC 1.2.7.11). Catalysed by 2-oxoglutarate/2-oxoacid ferredoxin oxidoreductase subunit alpha: PspKH34_25330; 2-oxoglutarate/2-oxoacid ferredoxin oxidoreductase subunit beta: PspKH34_25320.
- Butanal => Butanoyl-CoA. Butanal + CoA + NAD+ <=> Butanoyl-CoA + NADH + H+ (R01172, EC 1.2.1.10, 1.2.1.87). Catalysed by acetaldehyde dehydrogenase (acetylating): PspKH34_31480; acetaldehyde dehydrogenase / alcohol dehydrogenase: PspKH34_37590; acetaldehyde dehydrogenase: PspKH34_14910; acetaldehyde/propanal dehydrogenase: PspKH34_15470.
- Butanoyl-CoA <=> Butanoylphosphate. Butanoyl-CoA + Orthophosphate <=> CoA + Butanoylphosphate (R01174, EC 2.3.1.19). Catalysed by phosphate butyryltransferase: ptb (PspKH34_11520).
- Butanoyl-CoA => Crotonoyl-CoA. Butanoyl-CoA + FAD <=> FADH2 + Crotonoyl-CoA (R01175, EC 1.3.8.1). Catalysed by butyryl-CoA dehydrogenase: PspKH34_37060.
- Butanoic acid <=> Butanoylphosphate. ATP + Butanoic acid <=> ADP + Butanoylphosphate (R01688, EC 2.7.2.7). Catalysed by butyrate kinase: buk (PspKH34_11540).
- Crotonoyl-CoA <=> (S)-3-Hydroxybutanoyl-CoA. (S)-3-Hydroxybutanoyl-CoA <=> Crotonoyl-CoA + H2O (R03026, EC 4.2.1.150, 4.2.1.17). Catalysed by enoyl-CoA hydratase: PspKH34_14220; short-chain-enoyl-CoA hydratase: crt_1 (PspKH34_16500).
- (S)-3-Hydroxybutanoyl-CoA <=> Acetoacetyl-CoA. (S)-3-Hydroxybutanoyl-CoA + NAD+ <=> Acetoacetyl-CoA + NADH + H+ (R01975, EC 1.1.1.35). Catalysed by 3-hydroxyacyl-CoA dehydrogenase: PspKH34_04720.
- (S)-3-Hydroxybutanoyl-CoA <=> Acetoacetyl-CoA. (S)-3-Hydroxybutanoyl-CoA + NADP+ <=> Acetoacetyl-CoA + NADPH + H+ (R01976, EC 1.1.1.157). Catalysed by 3-hydroxybutyryl-CoA dehydrogenase: PspKH34_14250, hbd (PspKH34_37080).
- Succinyl-CoA <=> Succinate. Succinyl-CoA + Acetate <=> Acetyl-CoA + Succinate (R10343, EC 2.8.3.18). Catalysed by succinyl-CoA:acetate CoA-transferase: PspKH34_33030.
- meso-2,3-Butanediol <=> (S)-Acetoin. meso-2,3-Butanediol + NAD+ <=> (S)-Acetoin + NADH + H+ (R10504, EC 1.1.1.-). Catalysed by (R,R)-butanediol dehydrogenase / meso-butanediol dehydrogenase / diacetyl reductase: bdhA_2.
